One subsystem of 631.40 (emmamglass/ProbioticsAndWomensHealth), a genome-scale metabolic model of Yersinia intermedia: 15 reactions and 22 genes.
The model file names no subsystems; reactions are grouped by the subsystem or pathway that their identifiers have in BiGG, VMH, KEGG or MetaCyc, so a group may be only a fragment of its pathway.
Gene identifiers with a prefix, such as sdz:Asd1617_00381, appear to be sequence matches in KEGG and can belong to other species.

reaction | equation | compartment | EC | gene rule | PMID
(R)-Pantoate:NADP+ 2-oxidoreductase | Pantoate + NADP ⇌ NADPH + H+ + 2-Dehydropantoate | cytosol | 1.1.1.169 | sdz:Asd1617_00381 or yin:CH53_2848 or ddf:DEFDS_2126 | -
3-CH3-2-OXOBUTANOATE-OH-CH3-XFER-RXN | H2O + 3-Methyl-2-oxobutanoate + 5-10-Methylenetetrahydrofolate ⇌ Tetrahydrofolate + 2-Dehydropantoate | cytosol | 2.1.2.11 | yin:CH53_975 | -
Acetolactate Synthase | 2 Pyruvate + H+ → CO2 + ALCTT | cytosol | 2.2.1.6 | yin:CH53_1031 or yen:YE0659 or ykr:CH54_2728 or yin:CH53_4007 or rub:GBA63_11955 or yin:CH53_1584 or yin:CH53_1950 or yin:CH53_4006 | -
2,3-Dihydroxy-3-Methylbutanoate:Nadp+ Oxidoreductase (Isomerizing) | ALCTT + NADPH + H+ ⇌ 2,3-Dihydroxy-isovalerate + NADP | cytosol | 1.1.1.86 | yin:CH53_1957 | -
2,3-Dihydroxy-3-methylbutanoate hydro-lyase | 2,3-Dihydroxy-isovalerate → H2O + 3-Methyl-2-oxobutanoate | cytosol | 4.2.1.9 | yin:CH53_1953 | -
ATP:pantothenate 4'-phosphotransferase | Pantetheine + ATP ⇌ Phosphopantetheine + ADP + H+ | cytosol | 2.7.1.33, 2.7.1.34 | yin:CH53_2082 | -
Pantetheine-Phosphate Adenylyltransferase | Phosphopantetheine + ATP → PPi + Dephospho-CoA | cytosol | 2.7.7.3 | yin:CH53_1861 | -
Dephospho-Coa Kinase | ATP + Dephospho-CoA → ADP + CoA + H+ | cytosol | 2.7.1.24 | yin:CH53_1005 or asu:Asuc_0609 | -
Dephospho-CoA nucleotidohydrolase | H2O + Dephospho-CoA ⇌ AMP + 2 H+ + Phosphopantetheine | cytosol | 3.6.1.9 | yin:CH53_951 | -
[Acyl-carrier-protein] 4'-pantetheine-phosphohydrolase | H2O + ACP ⇌ apo-ACP + 2 H+ + Phosphopantetheine | cytosol | 3.1.4.14 | yin:CH53_2830 | -
CoA:apo-[acyl-carrier-protein] pantetheinephosphotransferase | apo-ACP + CoA ⇌ Adenosine 3-5-bisphosphate + ACP | cytosol | 2.7.8.-, 2.7.8.7 | yin:CH53_676 | -
ATP:pantothenate 4'-phosphotransferase | ATP + PAN ⇌ ADP + H+ + 4-phosphopantothenate | cytosol | 2.7.1.33 | yin:CH53_2082 | -
(R)-4'-Phosphopantothenate:L-Cysteine Ligase | 4-phosphopantothenate + CTP + L-Cysteine → PPi + CMP + 2 H+ + (R)-4'-Phosphopantothenoyl-L-cysteine | cytosol | 6.3.2.5 | yin:CH53_1856 | -
N-[(R)-4'-Phosphopantothenoyl]-L-cysteine carboxy-lyase | (R)-4'-Phosphopantothenoyl-L-cysteine + H+ → CO2 + Phosphopantetheine | cytosol | 4.1.1.36 | yin:CH53_1856 | -
ATP:pantothenate 4'-phosphotransferase | N-Pantothenoylcysteine + ATP ⇌ ADP + H+ + (R)-4'-Phosphopantothenoyl-L-cysteine | cytosol | 2.7.1.33 | yin:CH53_2082 | -

Subsystem: Pantothenate and CoA biosynthesis